Organism: Fibroporia radiculosa. Proteins placed by automatic annotation (unreviewed entries).

Member. Genes: FIBRA_08007 (J4H4Y0)
  ATP + H2O = ADP + phosphate + H(+) [RHEA:13065]
Other members. Genes: MEF1 (FIBRA_04849, J4HWR9)

Pathway: polypeptide chain elongation (protein biosynthesis) in Fibroporia radiculosa.
